# M0RDZ5
Organism: Rattus norvegicus (translated from human by orthology)
Evidence: text mining, prediction, high-throughput screens or automatic expansion of pathway diagrams; not curated as such by hand
Identifier: M0RDZ5

Text-mined or predicted regulation:
1. A6HB98 induces transcription of M0RDZ5 [ExTRI; PMID 15657367]
2. Arnt induces transcription of M0RDZ5 [ExTRI; PMID 17466327]
3. Dbp (D site-binding protein) induces transcription of M0RDZ5 [ExTRI; PMID 10490589]
4. Esr1 induces transcription of M0RDZ5 [ExTRI; PMID 11893774]
5. Myod1 induces transcription of M0RDZ5 [ExTRI; PMID 7629148]
6. Nfe2l2 (Nuclear factor erythroid 2-related factor 2) induces transcription of M0RDZ5 [ExTRI; PMID 17303623]
7. Nfkb1 induces transcription of M0RDZ5 [ExTRI; PMID 11038357]
8. Transcription factors without a cited paper, each regulates transcription of M0RDZ5: A0A8I5ZMQ8, Egr1, Foxp1 [PAZAR, DoRothEA confidence D]